Pathway: Other types of O-glycan biosynthesis - Neodiprion virginianus
KEGG pathway nvg00514
Organism: Neodiprion virginianus (Eukaryotes > Animals > Insects > Hymenoptera)
The steps and any description are KEGG's general ones. This genome's genes are matched to them by orthology.
Only part of this genome's gene assignments is listed here.
Class: Metabolism > Glycan biosynthesis and metabolism

O-linked glycosylation is the attachment of monosaccharides to the hydroxyl groups of amino acids, mostly serine and threonine, and is found in eukaryotes, archaea and bacteria. O-glycans exhibit diverse types of modifications where the innermost monosaccharide is N-acetylgalactosamine (map00512), mannose in mammals (map00515), and others (this map) including N-acetylglucosamine, fucose, glucose, galactose, mannose in yeast and arabinose in plants.

## Reactions
- UDP-alpha-D-galactose + Procollagen 5-hydroxy-L-lysine <=> UDP + 5-(D-Galactosyloxy)-L-lysine-procollagen (R03380, EC 2.4.1.50). Catalysed by collagen beta-1,O-galactosyltransferase: 124296895; lysyl hydroxylase/galactosyltransferase/glucosyltransferase: Plod (124302731).
- UDP-glucose + 5-(D-Galactosyloxy)-L-lysine-procollagen <=> UDP + 1,2-D-Glucosyl-5-D-(galactosyloxy)-L-lysine-procollagen (R04491, EC 2.4.1.66). Catalysed by lysyl hydroxylase/galactosyltransferase/glucosyltransferase: Plod.
- UDP-N-acetyl-D-galactosamine + [Protein]-L-serine <=> UDP + Tn antigen (R05907, EC 2.4.1.41). Catalysed by polypeptide N-acetylgalactosaminyltransferase: Pgant35A (124302325).
- UDP-D-galactose + Tn antigen <=> UDP + Thomsen-Friedenreich antigen (R05908, EC 2.4.1.122). Catalysed by glycoprotein-N-acetylgalactosamine 3-beta-galactosyltransferase: 124297995, C1GalTA (124306345).
- Dolichyl phosphate D-mannose + [Protein]-L-serine <=> Dolichyl phosphate + G13027 (R07620, EC 2.4.1.109). Catalysed by dolichyl-phosphate-mannose-protein mannosyltransferase: twisted (124303005).
- UDP-D-xylose + G13051 <=> UDP + G03532 (R09290, EC 2.4.2.42). Catalysed by UDP-D-xylose:beta-D-glucoside alpha-1,3-D-xylosyltransferase: shams (124303990).
- UDP-N-acetyl-D-glucosamine + G13052 <=> UDP + G13053 (R09296, EC 2.4.1.222). Catalysed by fringe: fng (124304102).
- UDP-N-acetyl-D-glucosamine + [Protein]-L-serine <=> UDP + G12573 (R09304, EC 2.4.1.255). Catalysed by protein O-GlcNAc transferase: sxc (124298200); EGF domain-specific O-GlcNAc transferase: Eogt (124297977).
- UDP-D-glucose + [Protein]-L-serine <=> UDP + G13051 (R09315, EC 2.4.1.376). Catalysed by EGF-domain serine glucosyl/xylosyltransferase: 124296926.
- UDP-D-glucose + G13052 <=> UDP + G10981 (R09316, EC 2.4.1.-). Catalysed by UDP-glucose:O-linked fucose beta-1,3-glucosyltransferase: 124306305.
- UDP-D-glucuronate + Thomsen-Friedenreich antigen <=> UDP + Glucuronylated core 1 glycans (linear) (R12482, EC 2.4.1.135). Catalysed by beta-1,3-glucuronyltransferase P: GlcAT-P (124305753).
- UDP-D-xylose + G03532 <=> UDP + G10913 (R12637, EC 2.4.2.62). Catalysed by xylosyl alpha-1,3-xylosyltransferase: Xxylt (124303686).

## Other genes on the map
- FucTB (124298983): peptide-O-fucosyltransferase [K09669; EC 2.4.1.221]
